L-proline degradation into L-glutamate in Leeia aquatica

Class: Amino-acid degradation. Proteins placed by automatic annotation (unreviewed entries).

Sub-pathway: L-glutamate from L-proline
Step 2 of 2: L-glutamate gamma-semialdehyde dehydrogenase (EC 1.2.1.88); proline dehydrogenase (EC 1.5.5.2). Genes: putA (HF682_08210, A0A847RZP3)
  L-glutamate 5-semialdehyde + NAD(+) + H2O = L-glutamate + NADH + 2 H(+) [RHEA:30235]
  L-proline + a quinone = (S)-1-pyrroline-5-carboxylate + a quinol + H(+) [RHEA:23784]
